Integrated stress response (ISR) signaling pathway - Mariniflexile litorale
KEGG pathway mlil04156
Organism: Mariniflexile litorale (Prokaryotes > Bacteria > Bacteroidota > Mariniflexile)
Derived from the reference map by orthology, which does not show that the pathway is active here.
Only part of this genome's gene assignments is listed here.
Class: Cellular Processes > Cell growth and death

Genes
  dnaK (QLS71_017090): molecular chaperone DnaK [K04043]
  groL (QLS71_004205): (GenBank) chaperonin GroEL [K04077; EC 5.6.1.7]
  htpG (QLS71_012815): molecular chaperone HtpG [K04079]
